MapMan bin: Redox homeostasis > ascorbate-based redox regulation > ascorbate metabolism > L-galactose biosynthesis pathway > L-galactono-1,4-lactone dehydrogenase (GLDH)
Species: Olea europaea
Database: MapMan bin assignment (PLAZA 5.0)
Identifier: 10.5.6.1.8
Parent bin: Redox homeostasis > ascorbate-based redox regulation > ascorbate metabolism > L-galactose biosynthesis pathway

Genes assigned to this bin (3):
- Oeu024729.2
- Oeu062462.1
- Oeu013025.1
